Organism: Homo sapiens

Predicted complexes listed under this subunit:
- PLAC8L1, [this subunit] [hu.MAP3]

Subunit: ARHGEF26